Protoporphyrin-IX biosynthesis in Phaeobacter italicus

Class: Porphyrin-containing compound metabolism. Proteins placed by automatic annotation (unreviewed entries).

Sub-pathway: 5-aminolevulinate from glycine
Step 1 of 1: 5-aminolevulinate synthase (EC 2.3.1.37). Genes: hemA (NIT7321_00859, A0A0H5CZR4)
  succinyl-CoA + glycine + H(+) = 5-aminolevulinate + CO2 + CoA [RHEA:12921]

Sub-pathway: coproporphyrinogen-III from 5-aminolevulinate
Step 1 of 4: porphobilinogen synthase (EC 4.2.1.24). Genes: hemB (NIT7321_02142, A0A0H5D2N2)
  2 5-aminolevulinate = porphobilinogen + 2 H2O + H(+) [RHEA:24064]
Step 2 of 4: hydroxymethylbilane synthase (EC 2.5.1.61). Genes: hemC (NIT7321_03804, A0A0H5D758)
  4 porphobilinogen + H2O = hydroxymethylbilane + 4 NH4(+) [RHEA:13185]
Step 4 of 4: uroporphyrinogen decarboxylase (EC 4.1.1.37). Genes: hemE (NIT7321_03805, A0A0H5D6Z0)
  uroporphyrinogen III + 4 H(+) = coproporphyrinogen III + 4 CO2 [RHEA:19865]

Sub-pathway: protoporphyrinogen-IX from coproporphyrinogen-III (AdoMet route)
Step 1 of 1: coproporphyrinogen dehydrogenase (EC 1.3.98.3). Genes: hemN_1 (NIT7321_03170, A0A0H5D5C0), hemN_3 (NIT7321_03785, A0A0H5D6X0)
  coproporphyrinogen III + 2 S-adenosyl-L-methionine = protoporphyrinogen IX + 2 5'-deoxyadenosine + 2 L-methionine + 2 CO2 [RHEA:15425]

Sub-pathway: protoporphyrin-IX from protoporphyrinogen-IX
Step 1 of 1. Genes: NIT7321_03570 (A0A0H5DJ97)
  protoporphyrinogen IX + 3 A = protoporphyrin IX + 3 AH2 [RHEA:62000]
